UDP-alpha-D-glucuronate biosynthesis in Allorhizobium borbori

Class: Nucleotide-sugar biosynthesis. Proteins placed by automatic annotation (unreviewed entries).

Sub-pathway: UDP-alpha-D-glucuronate from UDP-alpha-D-glucose
Step 1 of 1: UDP-glucose 6-dehydrogenase (EC 1.1.1.22). Genes: GGQ66_002386 (A0A7W6K255)
  UDP-alpha-D-glucose + 2 NAD(+) + H2O = UDP-alpha-D-glucuronate + 2 NADH + 3 H(+) [RHEA:23596]
